# Pantothenate and CoA biosynthesis - Sulfuritalea hydrogenivorans
KEGG pathway shd00770
Organism: Sulfuritalea hydrogenivorans (Prokaryotes > Bacteria > Betaproteobacteria > Sulfuritalea)
Genes are placed on KEGG's reference pathway by orthology. The organism may not use every step.
Class: Metabolism > Metabolism of cofactors and vitamins

Pantothenate biosynthesis, valine/L-aspartate => pantothenate (module M00119, complete in this genome):
(1) L-Valine <=> 3-Methyl-2-oxobutanoic acid. L-Valine + 2-Oxoglutarate <=> 3-Methyl-2-oxobutanoic acid + L-Glutamate (R01214, EC 2.6.1.42). Catalysed by branched-chain amino acid aminotransferase: ilvE2 (SUTH_00814).
(2) 3-Methyl-2-oxobutanoic acid => 2-Dehydropantoate. 5,10-Methylenetetrahydrofolate + 3-Methyl-2-oxobutanoic acid + H2O <=> Tetrahydrofolate + 2-Dehydropantoate (R01226, EC 2.1.2.11). Catalysed by 3-methyl-2-oxobutanoate hydroxymethyltransferase: panB (SUTH_02750).
(3) 2-Dehydropantoate <=> (R)-Pantoate. (R)-Pantoate + NADP+ <=> 2-Dehydropantoate + NADPH + H+ (R02472, EC 1.1.1.169). Catalysed by 2-dehydropantoate 2-reductase: apbA (SUTH_02158).
(4) New starting compound: L-Aspartate => beta-Alanine. L-Aspartate <=> beta-Alanine + CO2 (R00489, EC 4.1.1.11). Catalysed by aspartate 1-decarboxylase: SUTH_02748.
(5) (R)-Pantoate + beta-Alanine => Pantothenate. ATP + (R)-Pantoate + beta-Alanine <=> AMP + Diphosphate + Pantothenate (R02473, EC 6.3.2.1). Catalysed by pantoate--beta-alanine ligase: panC (SUTH_02749).

Coenzyme A biosynthesis, pantothenate => CoA (module M00120, complete in this genome):
(1) Pantothenate => D-4'-Phosphopantothenate. ATP + Pantothenate <=> ADP + D-4'-Phosphopantothenate (R03018, EC 2.7.1.33). Catalysed by type III pantothenate kinase: SUTH_00048.
(2) D-4'-Phosphopantothenate => (R)-4'-Phosphopantothenoyl-L-cysteine. CTP + D-4'-Phosphopantothenate + L-Cysteine <=> CMP + Diphosphate + (R)-4'-Phosphopantothenoyl-L-cysteine (R04231, EC 6.3.2.5). Catalysed by phosphopantothenoylcysteine decarboxylase / phosphopantothenate---cysteine ligase: dfp (SUTH_01076).
(3) (R)-4'-Phosphopantothenoyl-L-cysteine => Pantetheine 4'-phosphate. (R)-4'-Phosphopantothenoyl-L-cysteine <=> Pantetheine 4'-phosphate + CO2 (R03269, EC 4.1.1.36). Catalysed by phosphopantothenoylcysteine decarboxylase / phosphopantothenate---cysteine ligase: dfp.
(4) Pantetheine 4'-phosphate <=> Dephospho-CoA. ATP + Pantetheine 4'-phosphate <=> Diphosphate + Dephospho-CoA (R03035, EC 2.7.7.3). Catalysed by pantetheine-phosphate adenylyltransferase: SUTH_03314.
(5) Dephospho-CoA => CoA. ATP + Dephospho-CoA <=> ADP + CoA (R00130, EC 2.7.1.24). Catalysed by dephospho-CoA kinase: SUTH_00031.

Further reactions:
3-Aminopropanal => beta-Alanine. 3-Aminopropanal + NAD+ + H2O <=> beta-Alanine + NADH + H+ (R00904, EC 1.2.1.3). Catalysed by aldehyde dehydrogenase (NAD+): SUTH_01175.
CoA + Apo-[acyl-carrier protein] => Acyl-carrier protein + Adenosine 3',5'-bisphosphate. CoA + Apo-[acyl-carrier protein] <=> Adenosine 3',5'-bisphosphate + Acyl-carrier protein (R01625, EC 2.7.8.7). Catalysed by holo-[acyl-carrier protein] synthase: SUTH_02182.
Pyruvate => (S)-2-Acetolactate. (S)-2-Acetolactate + CO2 <=> 2 Pyruvate (R00226, EC 2.2.1.6). Catalysed by acetolactate synthase I/II/III large subunit: SUTH_02704, SUTH_02778, SUTH_02682, SUTH_02084; acetolactate synthase I/III small subunit: ilvH (SUTH_02703).
(S)-2-Acetolactate => (R)-2,3-Dihydroxy-3-methylbutanoate. (R)-2,3-Dihydroxy-3-methylbutanoate + NADP+ <=> (S)-2-Acetolactate + NADPH + H+ (R04439, EC 1.1.1.86). Catalysed by ketol-acid reductoisomerase: ilvC (SUTH_02702).
(R)-2,3-Dihydroxy-3-methylbutanoate => 3-Methyl-2-oxobutanoic acid. (R)-2,3-Dihydroxy-3-methylbutanoate <=> 3-Methyl-2-oxobutanoic acid + H2O (R04441, EC 4.2.1.9). Catalysed by dihydroxy-acid dehydratase: ilvD-1 (SUTH_00291).
Pantetheine => Pantetheine 4'-phosphate. ATP + Pantetheine <=> ADP + Pantetheine 4'-phosphate (R02971, EC 2.7.1.33). Catalysed by type III pantothenate kinase: SUTH_00048.
N-((R)-Pantothenoyl)-L-cysteine => (R)-4'-Phosphopantothenoyl-L-cysteine. ATP + N-((R)-Pantothenoyl)-L-cysteine <=> ADP + (R)-4'-Phosphopantothenoyl-L-cysteine (R04391, EC 2.7.1.33). Catalysed by type III pantothenate kinase: SUTH_00048.

Modules complete in this genome:
Valine/isoleucine biosynthesis, pyruvate => valine / 2-oxobutanoate => isoleucine (M00019)
Pantothenate biosynthesis, valine/L-aspartate => pantothenate (M00119)
Coenzyme A biosynthesis, pantothenate => CoA (M00120)
